Glycogen biosynthesis in Carnobacterium alterfunditum

Class: Glycan biosynthesis. Proteins placed by automatic annotation (unreviewed entries).

Member: glucose-1-phosphate adenylyltransferase (EC 2.7.7.27). Genes: glgC (SAMN05878443_2080, A0A1N6HTZ8)
  alpha-D-glucose 1-phosphate + ATP + H(+) = ADP-alpha-D-glucose + diphosphate [RHEA:12120]
Member: starch synthase (EC 2.4.1.21). Genes: glgA (SAMN05878443_2078, A0A1N6HTX0)
  [(1->4)-alpha-D-glucosyl](n) + ADP-alpha-D-glucose = [(1->4)-alpha-D-glucosyl](n+1) + ADP + H(+) [RHEA:18189]
Other members. Genes: glgB (SAMN05878443_2081, A0A1N6HU89)
